cholesterol biosynthesis (plants, early side-chain reductase)

Organism: Amborella trichopoda
Source: AmborellaCyc enzyme list, placed on PMN pathways by enzyme name (computationally predicted pathway/genome database)

Reaction steps:
1. cycloartenol + NADPH + H+ => 24(25)-dihydrocycloartenol + NADP+ (EC 1.3.1.72; RXN-4282)
   no enzyme is linked to this step in the database
2. 24(25)-dihydrocycloartenol + 6 ferrocytochrome b5 + 3 dioxygen + 5 H+ => (3β,9β)-4α-demethyl-4α-carboxy-9,19-cyclolanost-3-ol + 6 ferricytochrome b5 + 4 H2O (EC 1.14.18.9; RXN-20433)
   no enzyme is linked to this step in the database
3. (3β,9β)-4α-demethyl-4α-carboxy-9,19-cyclolanost-3-ol + NAD+ => 31-norcycloartanone + NADH + CO2 (EC 1.1.1.418; RXN-20434)
   no enzyme is linked to this step in the database
4. 31-norcycloartanone + NADPH + H+ => 31-norcycloartanol + NADP+ (EC 1.1.1.270; RXN-20435)
   no enzyme is linked to this step in the database
5. 31-norcycloartanol => 4α,14α-dimethyl-cholesta-8-enol (EC 5.5.1.9; RXN-20436)
   no enzyme is linked to this step in the database
6. 4α,14α-dimethyl-cholesta-8-enol + 3 dioxygen + 3 reduced [NADPH-hemoprotein reductase] => 4α-methyl-cholesta-8,14-dienol + formate + 4 H2O + 3 oxidized [NADPH-hemoprotein reductase] + H+ (EC 1.14.14.154; RXN-20438)
   no enzyme is linked to this step in the database
7. 4α-methyl-cholesta-8,14-dienol + NADPH + H+ => 4α-methyl-cholesta-8-enol + NADP+ (EC 1.3.1.70; RXN-20439)
   no enzyme is linked to this step in the database
8. 4α-methyl-cholesta-8-enol <=> 4α-methyl-5α-cholest-7-en-3β-ol (EC 5.3.3.5; RXN-4286)
   no enzyme is linked to this step in the database
9. 4α-methyl-5α-cholest-7-en-3β-ol + 6 ferrocytochrome b5 + 3 dioxygen + 5 H+ => 4α-carboxy-5α-cholest-7-en-3β-ol + 6 ferricytochrome b5 + 4 H2O (EC 1.14.18.M9; RXN-20440)
   no enzyme is linked to this step in the database
10. 4α-carboxy-5α-cholest-7-en-3β-ol + NAD+ => lathosterone + NADH + CO2 (EC 1.1.1.418; RXN-20441)
   no enzyme is linked to this step in the database
11. lathosterone + NADPH + H+ => lathosterol + NADP+ (EC 1.1.1.270; RXN-20442)
   no enzyme is linked to this step in the database
12. lathosterol + 2 ferrocytochrome b5 + dioxygen + 2 H+ => 7-dehydrocholesterol + 2 ferricytochrome b5 + 2 H2O (EC 1.14.19.20; 1.14.21.6-RXN)
   no enzyme is linked to this step in the database
13. 7-dehydrocholesterol + NADPH + H+ => cholesterol + NADP+ (EC 1.3.1.21; RXN66-323)
   enzyme: 7-dehydrocholesterol reductase, encoded by V1.0_SCAFFOLD00025.190

Genes (1): V1.0_SCAFFOLD00025.190

Identifier: PWY18C3-1
Pathway class: Sterol Biosynthesis
Linked pathways: cycloartenol -> cycloartenol biosynthesis; cholesterol -> solasodine and soladulcidine biosynthesis
Expected taxonomic range: Viridiplantae
Expected taxonomic range: Viridiplantae
References: PMID 4207200, 10852933, 25556315, 11393511, 20935049, 11125077, 11519011, 12692338, 12226510, 23717318, 17157337, 16298403, 23788733, 22180624, 17090106, 23473422, 21902244, 26671544, 26276843, 8031136, 21147141, 26876023, 28005066, 25217510

Summary (from the reference record of this pathway):
Until recently the biosynthesis of cholesterol in plants was poorly understood and only a few enzymes involved in this pathway had been characterized [PMID 25217510]. On the other hand, this pathway has been elucidated in much more detail in animals (see for instance superpathway of cholesterol biosynthesis) [PMID 21902244]. Cholesterol has been found in plants at much lower concentrations than in animals, i.e. 1-2% of the total sterols but can accumulate to significant higher levels in Solanaceae. The more prominent sterols in plants, which have been investigated in more detail are the phytosterols (C24-alkylsterols), (see phytosterol biosynthesis (plants)). The observation that cholesterol level and steroidal glycoalkaloid biosynthesis in potato appeared to be connected confirmed previous results and laid the foundation to studies that implicated the involvement of cholesterol in the biosynthesis of steroidal glycoalkaloids [PMID 23473422]. Because of their adverse effects in human diet steroidal glycoalkaloids are considered a health threat [PMID 17090106], a fact which in view of the advantageous pharmaceutical properties of steroidal glycoalkaloids resulted in considerable efforts to elucidate the underlying pathways of cholesterol, α-tomatine in tomato (see solasodine and soladulcidine biosynthesis, α-tomatine biosynthesis) [PMID 22180624, 23788733] and α-chaconine and α-solanine in potato (see α-solanine/α-chaconine biosynthesis) [PMID 16298403, 17157337]. Furthermore, cholesterol is an important component of membranes and protective surface layers and gives rise to phytoecdysteroids [PMID 11393511, 25556315]. The finding that cholesterol is usually present in plants in only diminutive amounts but rises to significant higher levels in members of the Solaneceae family suggests that the biosynthesis of cholesterol in those species might be distinct from that of other plants. For instance, in Nicotiana benthamiana the level of cholesterol reaches up to 12% of the total sterols in this plant [PMID 26671544]. The cholesterol biosynthetic pathway is the gateway to various steroids and vitamins, e.g. vitamin D3 (see vitamin D3 biosynthesis) [PMID 23717318]. Metabolic intermediates such as cycloartenol and desmosterol are branching points that either give way to plant C-24 alkylsterols (see phytosterol biosynthesis (plants)) or cholesterol. That depends on the activity of basically two enzymes competing for those substrates, i.e. the sterol C-24 methyltransferase 1 which steers the flux of carbon towards C-24 alkylsterols and in doing so lowers cholesterol biosynthesis [PMID 10852933, 12226510, 12692338] and the sterol side chain reductase (SSR2) which has been shown to form respective precursor and cholesterol by reducing the side chain of cycloartenol and desmosterol [PMID 25217510]. Using the human 24-dehydrocholesterol reductase (DHCR24) [PMID 11519011] as probe and performing an blast against the potato unigene database [PMID 11125077] and the tomato database [PMID 20935049] resulted in the identification of cDNA's (SSR2s) which encoded sterol side chain reductases in potato and tomato able to carry out the reduction of cycloartenol to form cycloartanol and desmosterol to yield cholesterol, respectively [PMID 25217510]. The SSR2 cDNA of tomato was then used in a similar fashion to identify the entire set of cholesterogenesis genes in Solanum lycopersicum and Nicotiana benthamiana, and translating this information into the reaction sequence required for the biosynthesis of cholesterol in plants [PMID 28005066, 26876023]. It was found that the catalyzing proteins of this pathway often are promiscuous and are active in related pathways such as phytosterol biosynthesis (plants) as well. This is in accordance with the evolutionary 'patchwork' hypothesis, proposing that ancestral enzymes with low substrate specificity develop narrower specificities through duplication and diversification over time, which eventually result in the genesis of new pathways with enzymes of new catalytic properties [PMID 4207200, 26276843]. This is exemplified by the C4-demethylation complex formed by sterol methyl oxidases (SMO's), 3β-hydroxysteroid dehydrogenase/C4-decarboxylase (3βHSD), and 3-oxosteroid reductase (SDR) [PMID 8031136, 21902244, 21147141]. In the cholesterol biosynthesis (plants) the tomato and Nicotiana benthamiana SMO3 and 4 encoded proteins have been found to be specific for this pathway, whereas the SMO1 and 2 encoded proteins are catalyzing reactions in the phytosterol biosynthesis (plants). Since both groups of SMO's are in a multi-enzyme complex with the promiscuous 3βHSD and SDR encoded proteins, the specificity of the SMO's determines in what pathway, cholesterol biosynthesis (plants) or phytosterol biosynthesis (plants), those enzyme complexes operate [PMID 28005066, 26876023].
